EMBL GEMs Streptacidiphilus albus JL83: Riboflavin metabolism
Organism: Streptacidiphilus albus JL83
3 reactions and 5 genes.
The model file names no subsystems; reactions are grouped by the subsystem or pathway that their identifiers have in BiGG, VMH, KEGG or MetaCyc, so a group may be only a fragment of its pathway.

1. ACP1 FMN, EC 3.1.3.2
   FMN + H2O → Phosphate + Riboflavin  (cytosol)
   Genes: WP_081982944.1

2. GTP cyclohydrolase II
   GTP + 3 H2O → Formate + 2 H+ + Diphosphate + 2 5 Diamino 6 hydroxy 4 5 phosphoribosylamino pyrimidine  (cytosol)
   Genes: WP_034088692.1 or WP_042437525.1 or WP_081982150.1

3. Diaminohydroxyphosphoribosylaminopyrimidine deaminase
   H+ + H2O + 2 5 Diamino 6 hydroxy 4 5 phosphoribosylamino pyrimidine → 5-Amino-6-(5'-phosphoribosylamino)uracil + Ammonium  (cytosol)
   Genes: WP_081982351.1